Organism: Lachancea nothofagi CBS 11611. Proteins placed by automatic annotation (unreviewed entries).

Sub-pathway: CDP-diacylglycerol from sn-glycerol 3-phosphate
Step 3 of 3: phosphatidate cytidylyltransferase (EC 2.7.7.41). Genes: LANO_0A04588G (A0A1G4IQA9)
  a 1,2-diacyl-sn-glycero-3-phosphate + CTP + H(+) = a CDP-1,2-diacyl-sn-glycerol + diphosphate [RHEA:16229]

Not placed at a step:
Other members. Genes: LANO_0G02300G (A0A1G4KEZ6)

Pathway: CDP-diacylglycerol biosynthesis (phospholipid metabolism) in Lachancea nothofagi CBS 11611.
